Pathway: Monobactam biosynthesis - Dyadobacter sandarakinus
KEGG pathway dsn00261
Organism: Dyadobacter sandarakinus (Prokaryotes > Bacteria > Bacteroidota > Dyadobacter)
Genes are placed on KEGG's reference pathway by orthology. The organism may not use every step.
Only part of this genome's gene assignments is listed here.
Class: Metabolism > Biosynthesis of other secondary metabolites

Monobactams are beta-lactam antibiotics containing a monocyclic beta-lactam nucleus, which is structurally different from penicillin and cephalosporin core structures with another fused ring. This diagram shows biosynthesis of nocardicin A, a naturally occurring monobactam, via the pentapeptide formed by condensation of L-4-hydroxyphenylglycine (L-pHPG), L-arginine and L-serine. Other naturally occurring monobactams are also shown but the biosynthetic pathway is not yet fully characterized. Sulfazecin and other 3-aminomonobactamic acid derivatives are derived from serine or threonine, and tabtoxinine-beta-lactam is a phytotoxin. Aztreonam, a synthetic monobactam originally isolated as SQ 26,180 from Chromobacterium violaceum, is the first clinically used monobactam.

Reactions
- L-Aspartate => 4-Phospho-L-aspartate. ATP + L-Aspartate <=> ADP + 4-Phospho-L-aspartate (R00480, EC 2.7.2.4). Catalysed by aspartate kinase: HWI92_18875; bifunctional aspartokinase / homoserine dehydrogenase 1: thrA (HWI92_14860).
- Sulfate => Adenylyl sulfate. ATP + Sulfate <=> Diphosphate + Adenylyl sulfate (R00529, EC 2.7.7.4). Catalysed by sulfate adenylyltransferase subunit 1: HWI92_24480; sulfate adenylyltransferase subunit 2: cysD (HWI92_24485).
- Pyruvate + L-Aspartate 4-semialdehyde => (2S,4S)-4-Hydroxy-2,3,4,5-tetrahydrodipicolinate. L-Aspartate 4-semialdehyde + Pyruvate <=> (2S,4S)-4-Hydroxy-2,3,4,5-tetrahydrodipicolinate + H2O (R10147, EC 4.3.3.7). Catalysed by 4-hydroxy-tetrahydrodipicolinate synthase: HWI92_12465, HWI92_17935.
- (2S,4S)-4-Hydroxy-2,3,4,5-tetrahydrodipicolinate => 2,3,4,5-Tetrahydrodipicolinate. 2,3,4,5-Tetrahydrodipicolinate + NAD+ + H2O <=> (2S,4S)-4-Hydroxy-2,3,4,5-tetrahydrodipicolinate + NADH + H+ (R04198, EC 1.17.1.8). Catalysed by 4-hydroxy-tetrahydrodipicolinate reductase: dapB (HWI92_01065).
- (2S,4S)-4-Hydroxy-2,3,4,5-tetrahydrodipicolinate => 2,3,4,5-Tetrahydrodipicolinate. 2,3,4,5-Tetrahydrodipicolinate + NADP+ + H2O <=> (2S,4S)-4-Hydroxy-2,3,4,5-tetrahydrodipicolinate + NADPH + H+ (R04199, EC 1.17.1.8). Catalysed by 4-hydroxy-tetrahydrodipicolinate reductase: dapB.

Other genes on the map
- HWI92_18455: aspartate-semialdehyde dehydrogenase [K00133; EC 1.2.1.11]
